# Primary immunodeficiency - Piliocolobus tephrosceles (Ugandan red Colobus)
KEGG pathway pteh05340
Organism: Piliocolobus tephrosceles (Ugandan red Colobus) (Eukaryotes > Animals > Mammals > Primates)
The steps and any description are KEGG's general ones. This genome's genes are matched to them by orthology.
Class: Human Diseases > Immune disease

Primary immunodeficiencies (PIs) are a heterogeneous group of disorders, which affect cellular and humoral immunity or non-specific host defense mechanisms mediated by complement proteins, and cells such as phagocytes and natural killer (NK) cells. These disorders of the immune system cause increased susceptibility to infection, autoimmune disease, and malignancy. Most of PIs are due to genetic defects that affect cell maturation or function at different levels during hematopoiesis. Disruption of the cellular immunity is observed in patients with defects in T cells or both T and B cells. These cellular immunodeficiencies comprise 20% of all PIs. Disorders of humoral immunity affect B-cell differentiation and antibody production. They account for 70% of all PIs.

Genes:
ADA (111553208): adenosine deaminase [K01488; EC 3.5.4.4]
CD40 (111530033): tumor necrosis factor receptor superfamily member 5 isoform X1 [K03160]
CD40LG (111531588): CD40 ligand [K03161]
UNG (111532496): uracil-DNA glycosylase [K03648; EC 3.2.2.27]
IL2RG (111533635): cytokine receptor common subunit gamma [K05070]
IL7R (111545525): interleukin-7 receptor subunit alpha [K05072]
111528308: LOW QUALITY PROTEIN: tumor necrosis factor receptor superfamily member 13B-like [K05150]
TNFRSF13B (111529225): tumor necrosis factor receptor superfamily member 13B isoform X1 [K05150]
TNFRSF13C (111548943): tumor necrosis factor receptor superfamily member 13C isoform X1 [K05151]
TAP1 (111528122): antigen peptide transporter 1 isoform X1 [K05653; EC 7.4.2.14]
TAP2 (111528120): antigen peptide transporter 2 isoform X1 [K05654; EC 7.4.2.14]
LCK (111547561): tyrosine-protein kinase Lck isoform X1 [K05856; EC 2.7.10.2]
CD3D (111540206): T-cell surface glycoprotein CD3 delta chain isoform X1 [K06450]
CD3E (111540204): T-cell surface glycoprotein CD3 epsilon chain [K06451]
CD4 (111555927): T-cell surface glycoprotein CD4 [K06454]
CD8A (111528203): T-cell surface glycoprotein CD8 alpha chain [K06458]
CD8B (111528204): T-cell surface glycoprotein CD8 beta chain isoform X1 [K06459]
CD19 (111526920): B-lymphocyte antigen CD19 isoform X1 [K06465]
PTPRC (111550977): receptor-type tyrosine-protein phosphatase C isoform X1 [K06478; EC 3.1.3.48]
CD79A (111554075): B-cell antigen receptor complex-associated protein alpha chain [K06506]
111522008: immunoglobulin lambda-like polypeptide 1 [K06554]
111522019: immunoglobulin lambda-like polypeptide 1 [K06554]
111530413: immunoglobulin lambda-like polypeptide 1 [K06554]
113220888: immunoglobulin lambda-like polypeptide 1 [K06554]
ICOS (111547550): inducible T-cell costimulator isoform X1 [K06713]
ZAP70 (111542212): tyrosine-protein kinase ZAP-70 isoform X1 [K07360; EC 2.7.10.2]
BTK (111536504): tyrosine-protein kinase BTK [K07370; EC 2.7.10.2]
BLNK (111538739): B-cell linker protein [K07371]
CIITA (111555250): MHC class II transactivator isoform X1 [K08060; EC 2.7.11.1]
RFX5 (111543649): DNA-binding protein RFX5 [K08061]
RFXANK (111554217): regulatory factor X-associated ankyrin-containing protein [K08062]
RFXAP (111540491): regulatory factor X-associated protein [K08063]
AIRE (111526706): autoimmune regulator [K10603]
RAG1 (111521902): V(D)J recombination-activating protein 1 [K10628; EC 2.3.2.27]
DCLRE1C (111550037): DNA cross-link repair 1C protein [K10887; EC 3.1.-.-]
RAG2 (111521903): recombination-activating protein 2 [K10988]
AICDA (111526623): single-stranded DNA cytosine deaminase isoform X1 [K10989; EC 3.5.4.38]
JAK3 (111554242): tyrosine-protein kinase JAK3 isoform X1 [K11218; EC 2.7.10.2]
ORAI1 (111538017): calcium release-activated calcium channel protein 1 [K16056]
